TLL1
Organism: Homo sapiens
Evidence: text mining, prediction, high-throughput screens or automatic expansion of pathway diagrams; not curated as such by hand
Identifier: O43897
Protein name: Tolloid-like protein 1

Text-mined or predicted regulation:
- NKX2-5 (Homeobox protein Nkx-2.5) induces transcription of TLL1 [ExTRI; PMID 19366374]
- Transcription factors without a cited paper, each regulates transcription of TLL1: CTCF, EGR1, FOXA1, GATA2, STAT1, TFAP2C, TP53 [PAZAR, DoRothEA confidence D]; PCGF2 [ReMap, DoRothEA confidence D]